Type III secretion system in Oleidesulfovibrio alaskensis G20

Genome GCF_000012665.1 (Thermodesulfobacteriota); 5 of 37 orthologous groups present.

- MltE, Lytic murein transglycosylase or regulatory protein (may contain LysM/invasin domain), includes type III secretion system proteins IagB/IpgF/YsaH (COG0741): DDE_RS08120 (WP_011367713.1, 388 aa), DDE_RS16415 (WP_011369255.1, 544 aa)
- SctG, Type III secretion system pilotin YscW/InvH/MxiM, SctG/YbaY family (COG3126): DDE_RS16990 (WP_011369363.1, 161 aa)
- SctL, Flagellar biosynthesis/Type III secretion system stator protein FliH/YscL/OrgB/HrpE, SctL family (COG1317): DDE_RS01535 (WP_011366490.1, 246 aa)
- SctN, Flagellar biosynthesis/Type III secretion system ATPase FliI/YscN/InvC/EscN, SctN family (COG1157): DDE_RS01530 (WP_011366489.1, 440 aa)
- SctQ, Flagellar biosynthesis/Type III secretion system protein FliN/YscQ/SpaO/HrcQ, SctQ family (COG1886): DDE_RS16440 (WP_011369260.1, 175 aa)
Not found in this genome: FlgN (COG3418), LcrH (COG6021), LcrQ (COG6030), SctA (COG6009), SctB (COG6010), SctD (COG6011), SctE (COG5613), SctF (COG6012), SctI (COG6013), SctJ (COG4669), SctK (COG6014), SctO (COG6015), SctP (COG6016), SctR (COG4790), SctS (COG4794), SctT (COG4791), SctU (COG4792), SctV (COG4789), SctW (COG6017), SycN (COG6023), TyeA (COG6024), YlqH (COG2257), YopE (COG6025), YopH (COG5599), YopM (COG4886), YopP (COG6026), YopR (COG6028), YopT (COG6029), YscB (COG6020), YscE (COG6019), YscG (COG6018), YscX (COG6022)
